One subsystem of AGORA2 Corynebacterium coyleae UMB0147 16933 8 1 1, a genome-scale metabolic model of Corynebacterium coyleae UMB0147 16933 8 1 1, version 2.01: 3 reactions and 4 genes.

1. Superoxide Dismutase, EC 1.15.1.1
   2 H+ + 2 superoxide → Hydrogen peroxide + O2  (cytosol)
   Genes: CYJ45_RS10580
   KEGG R00275; MetaNetX MNXR104498

2. hydrogen peroxide reductase (thioredoxin), EC 1.11.1.7
   Hydrogen peroxide + Reduced thioredoxin → 2 H2O + Oxidized thioredoxin  (cytosol)
   Genes: CYJ45_RS03980 or CYJ45_RS07220
   MetaNetX MNXR84323

3. Hydrogen-Peroxide:Hydrogen-Peroxide Oxidoreductase Ec:1.11.1.6
   2 Hydrogen peroxide → 2 H2O + O2  (cytosol)
   Genes: CYJ45_RS06975
   MetaNetX MNXR1045

Genes: CYJ45_RS10580, CYJ45_RS03980, CYJ45_RS07220, CYJ45_RS06975

Subsystem: ROS detoxification